Membrane Lipid Metabolism in Mycoplasma agalactiae PG2
Subsystem of EMBL GEMs Mycoplasma agalactiae PG2, a genome-scale metabolic model of Mycoplasma agalactiae PG2. It holds 11 reactions.
The model file names no subsystems; reactions are grouped by the subsystem or pathway that their identifiers have in BiGG, VMH, KEGG or MetaCyc, so a group may be only a fragment of its pathway.

reaction | equation | compartment | EC | gene rule | PMID
ACACT8r: Acetyl-CoA acyltransferase (hexadecanoyl-CoA), (r) | 3-Oxooctadecanoyl-CoA + Coenzyme A <=> Acetyl-CoA + Palmitoyl-CoA (n-C16:0CoA) | cytosol | - | - | -
ACACT1r: Acetyl-CoA C-acetyltransferase | 2 Acetyl-CoA <=> Acetoacetyl-CoA + Coenzyme A | cytosol | 2.3.1.9 | - | -
ACACT7r: Acetyl-CoA C-acyltransferase (tetradecanoyl-CoA) (r) | Acetyl-CoA + Tetradecanoyl-CoA (n-C14:0CoA) <=> 3-Oxohexadecanoyl-CoA + Coenzyme A | cytosol | 2.3.1.9 | - | -
HACD7: 3-hydroxyacyl-CoA dehydrogenase (3-oxohexadecanoyl-CoA) | 3-Oxohexadecanoyl-CoA + H+ + Nicotinamide adenine dinucleotide - reduced <=> (S)-3-Hydroxyhexadecanoyl-CoA + Nicotinamide adenine dinucleotide | cytosol | 1.1.1.35 | - | -
ECOAH7: 3-hydroxyacyl-CoA dehydratase (3-hydroxyhexadecanoyl-CoA) | (S)-3-Hydroxyhexadecanoyl-CoA <=> H2O + Trans-Hexadec-2-enoyl-CoA | cytosol | 4.2.1.74 | - | -
CTECOAI7: 3-cis-2-trans-enoyl-CoA isomerase | Hexadecenoyl-CoA (n-C16:1CoA) <=> Trans-Hexadec-2-enoyl-CoA | cytosol | 5.3.3.8 | - | -
ACCOAC: Acetyl-CoA carboxylase | Acetyl-CoA + ATP + Bicarbonate => ADP + H+ + Malonyl-CoA + Phosphate | cytosol | 6.4.1.2 | - | -
MCOATA: Malonyl-CoA-ACP transacylase | Acyl carrier protein + Malonyl-CoA <=> Coenzyme A + Malonyl-[acyl-carrier protein] | cytosol | 2.3.1.86 | - | -
CTECOAI8: 3-cis-2-trans-enoyl-CoA isomerase | Octadecenoyl-CoA (n-C18:1CoA) <=> Trans-Octadec-2-enoyl-CoA | cytosol | 5.3.3.8 | - | -
ECOAH8: 3-hydroxyacyl-CoA dehydratase (3-hydroxyoctadecanoyl-CoA) | (S)-3-Hydroxyoctadecanoyl-CoA <=> H2O + Trans-Octadec-2-enoyl-CoA | cytosol | 4.2.1.134 | - | -
HACD8: 3-hydroxyacyl-CoA dehydrogenase (3-oxooctadecanoyl-CoA), peroxisomal | 3-Oxooctadecanoyl-CoA + H+ + Nicotinamide adenine dinucleotide - reduced <=> (S)-3-Hydroxyoctadecanoyl-CoA + Nicotinamide adenine dinucleotide | cytosol | 1.1.1.35 | - | -